Organism: Herpetotheres cachinnans. Proteins placed by automatic annotation (unreviewed entries).

Sub-pathway: selenocysteinyl-tRNA(Sec) from L-seryl-tRNA(Sec) (archaeal/eukaryal route)
Step 2 of 2: O-phospho-L-seryl-tRNA(Sec):L-selenocysteinyl-tRNA synthase (EC 2.9.1.2). Genes: Sepsecs (HERCAC_R05317, A0A7L0G5F8)
  O-phospho-L-seryl-tRNA(Sec) + selenophosphate + H2O = L-selenocysteinyl-tRNA(Sec) + 2 phosphate [RHEA:25041]

Pathway: selenocysteinyl-tRNA(Sec) biosynthesis (aminoacyl-trna biosynthesis) in Herpetotheres cachinnans.
